L-isoleucine biosynthesis in Thermoleptolyngbya sichuanensis A183

Class: Amino-acid biosynthesis. Proteins placed by automatic annotation (unreviewed entries).

Sub-pathway: 2-oxobutanoate from pyruvate
Step 1 of 3: (R)-citramalate synthase (EC 2.3.3.21). Genes: cimA (HPC62_13490, A0A6M8BHE8)
  pyruvate + acetyl-CoA + H2O = (3R)-citramalate + CoA + H(+) [RHEA:19045]

Sub-pathway: L-isoleucine from 2-oxobutanoate
Step 1 of 4: acetolactate synthase (EC 2.2.1.6). Genes: ilvB (HPC62_07895, A0A6M8B4H0), ilvN (HPC62_00420, A0A6M8BDS2)
  2 pyruvate + H(+) = (2S)-2-acetolactate + CO2 [RHEA:25249]
Step 2 of 4: ketol-acid reductoisomerase (NADP(+)) (EC 1.1.1.86); ketol-acid reductoisomerase [NAD(P)(+)] (EC 1.1.1.383). Genes: ilvC (HPC62_10455, A0A6M8B5E6)
  (2R)-2,3-dihydroxy-3-methylbutanoate + NADP(+) = (2S)-2-acetolactate + NADPH + H(+) [RHEA:22068]
  (2R,3R)-2,3-dihydroxy-3-methylpentanoate + NADP(+) = (S)-2-ethyl-2-hydroxy-3-oxobutanoate + NADPH + H(+) [RHEA:13493]
Step 3 of 4: dihydroxy-acid dehydratase (EC 4.2.1.9). Genes: ilvD (HPC62_07835, A0A6M8BCV4)
  (2R,3R)-2,3-dihydroxy-3-methylpentanoate = (S)-3-methyl-2-oxopentanoate + H2O [RHEA:27694]
  (2R)-2,3-dihydroxy-3-methylbutanoate = 3-methyl-2-oxobutanoate + H2O [RHEA:24809]
Step 4 of 4: branched-chain-amino-acid transaminase (EC 2.6.1.42). Genes: ilvE (HPC62_22880, A0A6M8BPK4)
  L-isoleucine + 2-oxoglutarate = (S)-3-methyl-2-oxopentanoate + L-glutamate [RHEA:24801]
  L-leucine + 2-oxoglutarate = 4-methyl-2-oxopentanoate + L-glutamate [RHEA:18321]
  L-valine + 2-oxoglutarate = 3-methyl-2-oxobutanoate + L-glutamate [RHEA:24813]
